Organism: Solanum tuberosum
Source: MapMan bin assignment (PLAZA 5.0)

Genes assigned to this bin (133):
- LOC102578305 (F-box protein At3g08750-like)
- LOC102578485 (F-box protein SKIP31-like)
- LOC102578815 (F-box/kelch-repeat protein At3g23880-like)
- LOC102580408 (F-box/LRR-repeat protein 17)
- LOC102580828 (F-box/kelch-repeat protein At3g23880-like)
- LOC102581361 (F-box/kelch-repeat protein At3g23880-like)
- LOC102581460 (F-box/kelch-repeat protein At1g51550)
- LOC102581703 (F-box protein At1g61340-like)
- LOC102581755 (F-box protein At1g10780)
- LOC102581893 (F-box protein At5g46170)
- LOC102581901 (F-box protein CPR30-like)
- LOC102581998 (F-box/kelch-repeat protein At3g23880-like)
- LOC102582064 (F-box protein At5g52880)
- LOC102582484 (F-box protein SKIP1)
- LOC102582817 (F-box/kelch-repeat protein At3g23880-like)
- LOC102582829 (F-box protein At4g35930)
- LOC102583336 (F-box/kelch-repeat protein At3g06240-like)
- LOC102583436 (F-box/kelch-repeat protein At3g23880-like)
- LOC102583476 (F-box/kelch-repeat protein At3g23880-like)
- LOC102583494 (F-box protein SKIP2-like)
- LOC102583909 (F-box/LRR-repeat protein At1g67190-like)
- LOC102584314 (F-box/kelch-repeat protein At3g06240-like)
- LOC102584415 (F-box/LRR-repeat protein At5g63520-like)
- LOC102584855 (F-box protein At5g46170-like)
- LOC102584995 (F-box protein At5g67140)
- LOC102585204 (F-box/kelch-repeat protein At3g23880-like)
- LOC102585639 (F-box/kelch-repeat protein At3g06240-like)
- LOC102585877 (F-box/kelch-repeat protein At3g23880-like)
- LOC102586360 (F-box/kelch-repeat protein At3g23880-like)
- LOC102586464 (F-box protein CPR30-like)
- LOC102587143 (putative F-box protein At1g47790)
- LOC102587170 (F-box protein At5g49610)
- LOC102587314 (F-box protein At2g32560-like)
- LOC102587989 (F-box/kelch-repeat protein At3g23880-like)
- LOC102588185 (F-box protein CPR30-like)
- LOC102589149 (F-box protein At5g39250-like)
- LOC102589673 (F-box protein CPR30-like)
- LOC102590223 (F-box/kelch-repeat protein At3g23880-like)
- LOC102590273 (F-box protein At2g26850)
- LOC102590325 (F-box/LRR-repeat protein 17-like)
- LOC102590429 (F-box protein SKIP5)
- LOC102590482 (F-box/kelch-repeat protein At3g23880-like)
- LOC102590788 (F-box protein SKIP27-like)
- LOC102591056 (F-box/kelch-repeat protein SKIP4)
- LOC102592726 (F-box/kelch-repeat protein At3g61590-like)
- LOC102592783 (F-box/kelch-repeat protein At3g06240-like)
- LOC102593603 (F-box/kelch-repeat protein At3g23880-like)
- LOC102593626 (F-box/kelch-repeat protein At3g23880-like)
- LOC102593658 (F-box protein FBW2-like)
- LOC102593696 (F-box protein FBW2-like)
- LOC102593718 (F-box/kelch-repeat protein At3g06240-like)
- LOC102594038 (F-box protein CPR30-like)
- LOC102594220 (F-box protein At3g08750-like)
- LOC102595119 (F-box/kelch-repeat protein At3g23880-like)
- LOC102595125 (F-box protein 7)
- LOC102596499 (putative F-box protein At3g10430)
- LOC102596509 (F-box/kelch-repeat protein At3g23880-like)
- LOC102596989 (F-box protein CPR30-like)
- LOC102597456 (F-box/kelch-repeat protein At5g15710)
- LOC102597955 (F-box protein At3g07870-like)
- LOC102598253 (F-box/kelch-repeat protein At3g23880-like)
- LOC102598700 (F-box/LRR-repeat protein 10)
- LOC102599259 (F-box/kelch-repeat protein At3g23880-like)
- LOC102599876 (F-box protein SKIP31-like)
- LOC102600072 (F-box/kelch-repeat protein At3g23880-like)
- LOC102600625 (F-box/LRR-repeat protein At1g67190)
- LOC102600727 (F-box/kelch-repeat protein At3g23880-like)
- LOC102600745 (F-box protein At4g35930-like)
- LOC102601177 (F-box protein At1g78100)
- LOC102601227 (uncharacterized LOC102601227)
- LOC102601387 (F-box protein CPR30-like)
- LOC102601406 (F-box protein At3g08750-like)
- LOC102601575 (F-box/FBD/LRR-repeat protein At1g13570-like)
- LOC102601599 (F-box protein SKIP22-like)
- LOC102601769 (F-box/kelch-repeat protein At1g57790-like)
- LOC102603288 (F-box protein SKIP16)
- LOC102603457 (F-box/kelch-repeat protein At3g23880-like)
- LOC102604746 (F-box/kelch-repeat protein At3g06240-like)
- LOC102605089 (F-box/kelch-repeat protein At3g23880-like)
- LOC102605238 (F-box protein At1g47056-like)
- LOC102605926 (F-box/kelch-repeat protein At3g23880)
- LOC107057962 (F-box protein At4g18380-like)
- LOC107058042 (F-box/kelch-repeat protein At3g23880-like)
- LOC107059266 (F-box/kelch-repeat protein At3g23880-like)
- LOC107059864 (F-box/kelch-repeat protein At3g06240-like)
- LOC107061300 (F-box/kelch-repeat protein At3g23880-like)
- LOC107061520 (F-box/kelch-repeat protein At3g23880-like)
- LOC107061718 (F-box/kelch-repeat protein At3g23880-like)
- LOC107063199 (F-box/kelch-repeat protein At3g06240-like)
- LOC107063206 (F-box/kelch-repeat protein At3g23880-like)
- PGSC0003DMG400002433
- PGSC0003DMG400002699
- PGSC0003DMG400003351
- PGSC0003DMG400003428
- PGSC0003DMG400003729
- PGSC0003DMG400003796
- PGSC0003DMG400013111
- PGSC0003DMG400013272
- PGSC0003DMG400016805
- PGSC0003DMG400020921
- PGSC0003DMG400022247
- PGSC0003DMG400022356
- PGSC0003DMG400023053
- PGSC0003DMG400024857
- PGSC0003DMG400026173
- PGSC0003DMG400027287
- PGSC0003DMG400029801
- PGSC0003DMG400031233
- PGSC0003DMG400031292
- PGSC0003DMG400031300
- PGSC0003DMG400033700
- PGSC0003DMG400034923
- PGSC0003DMG400035071
- PGSC0003DMG400036000
- PGSC0003DMG400036420
- PGSC0003DMG400037423
- PGSC0003DMG400038083
- PGSC0003DMG400038085
- PGSC0003DMG400039496
- PGSC0003DMG400040459
- PGSC0003DMG400040733
- PGSC0003DMG400040830
- PGSC0003DMG400041336
- PGSC0003DMG400041806
- PGSC0003DMG400043483
- PGSC0003DMG400043742
- PGSC0003DMG400043773
- PGSC0003DMG400043993
- PGSC0003DMG400044791
- PGSC0003DMG400044834
- PGSC0003DMG400045722
- PGSC0003DMG401013254
- PGSC0003DMG401023052

MapMan bin: Protein homeostasis > ubiquitin-proteasome system > ubiquitin-fold protein conjugation > Cullin-based ubiquitylation complexes > SKP1-CUL1-FBX (SCF) E3 ubiquitin ligase complexes > F-BOX substrate adaptor activities > substrate adaptor (FBX)
Identifier: 19.2.2.8.1.4.3
Parent bin: Protein homeostasis > ubiquitin-proteasome system > ubiquitin-fold protein conjugation > Cullin-based ubiquitylation complexes > SKP1-CUL1-FBX (SCF) E3 ubiquitin ligase complexes > F-BOX substrate adaptor activities
